Arginine and proline metabolism in Winogradskyella jejuensis DSM 25330
Subsystem of EMBL GEMs Winogradskyella jejuensis DSM 25330, a genome-scale metabolic model of Winogradskyella jejuensis DSM 25330. It holds 10 reactions and 10 genes.
The model file names no subsystems; reactions are grouped by the subsystem or pathway that their identifiers have in BiGG, VMH, KEGG or MetaCyc, so a group may be only a fragment of its pathway.

reaction | equation | compartment | EC | gene rule | PMID
Acetylornithine transaminase | N2-Acetyl-L-ornithine + 2-Oxoglutarate ⇌ N-Acetyl-L-glutamate 5-semialdehyde + L-Glutamate | cytosol | 2.6.1.11 | WP_073081655.1 | -
Aminopeptidase (pro-gly) | H2O + L-Prolinylglycine → Glycine + L-Proline | cytosol | - | WP_073082599.1 or WP_073087354.1 | -
Proline dehydrogenase | FAD + L-Proline → 1-Pyrroline-5-carboxylate + FADH2 + H+ | cytosol | 1.5.99.8 | WP_073086681.1 | -
1-pyrroline-5-carboxylate dehydrogenase | 1-Pyrroline-5-carboxylate + 2 H2O + NAD+ → L-Glutamate + H+ + NADH | cytosol | 1.5.1.12 | WP_073085036.1 or WP_073086681.1 | -
Arginine decarboxylase | L-Arginine + H+ → Agmatine + CO2 | cytosol | 4.1.1.19 | WP_073082184.1 | -
Agmatinase | Agmatine + H2O → Putrescine + Urea | cytosol | 3.5.3.11 | WP_073082181.1 | -
Putrescine Transaminase | 2-Oxoglutarate + Putrescine → 4-Aminobutanal + L-Glutamate | cytosol | 2.6.1.82 | - | -
Aminobutyraldehyde dehydrogenase | 4-Aminobutanal + H2O + NAD+ → 4-Aminobutanoate + 2 H+ + NADH | cytosol | 1.2.1.3 | WP_073083307.1 | -
Carbamoyl-phosphate synthase (glutamine-hydrolysing) | 2 ATP + L-Glutamine + H2O + Bicarbonate → 2 ADP + Carbamoyl phosphate + L-Glutamate + 2 H+ + Phosphate | cytosol | 6.3.5.5 | WP_073085398.1 or WP_073086021.1 or (WP_073085398.1 and WP_073086021.1) | -
Ornithine transaminase | 2-Oxoglutarate + Ornithine → L-Glutamate + L-Glutamate 5-semialdehyde | cytosol | 2.6.1.13 | WP_073081655.1 | -